Organism: Marinomonas aquiplantarum. Proteins placed by automatic annotation (unreviewed entries).

Sub-pathway: FAD from FMN
Step 1 of 1: FAD synthase (EC 2.7.7.2); riboflavin kinase (EC 2.7.1.26). Genes: DFP76_1115 (A0A366CTT4)
  FMN + ATP + H(+) = FAD + diphosphate [RHEA:17237]
  riboflavin + ATP = FMN + ADP + H(+) [RHEA:14357]

Pathway: FAD biosynthesis (cofactor biosynthesis) in Marinomonas aquiplantarum.
